Propanoate degradation in Micromonospora robiginosa

Class: Organic acid metabolism. Proteins placed by automatic annotation (unreviewed entries).

Member: aconitate hydratase (EC 4.2.1.3). Genes: H1D33_26920 (A0A7L6B4H1)
  citrate = D-threo-isocitrate [RHEA:10336]
Member: 3-isopropylmalate dehydratase (EC 4.2.1.33). Genes: leuC (H1D33_13425, A0A7L6BCR7)
  (2R,3S)-3-isopropylmalate = (2S)-2-isopropylmalate [RHEA:32287]
